Organism: Homo sapiens

Predicted complexes listed under this subunit:
1. FTL, [this subunit] [hu.MAP]
2. [this subunit], HDDC2 [hu.MAP]
3. GMFG, [this subunit] [hu.MAP3]
4. [this subunit], OGFOD1, PGAP2 [hu.MAP3]
5. [this subunit], ANGEL2, NAA40 [hu.MAP3]
6. [this subunit], HDDC2, NUDT13 [hu.MAP3]

Subunit: GMFB